# ABC transporters - Leadbetterella byssophila
KEGG pathway lby02010
Organism: Leadbetterella byssophila (Prokaryotes > Bacteria > Bacteroidota > Leadbetterella)
Genes are placed on KEGG's reference pathway by orthology. The organism may not use every step.
Class: Environmental Information Processing > Membrane transport

The ATP-binding cassette (ABC) transporters form one of the largest known protein families, and are widespread in bacteria, archaea, and eukaryotes. They couple ATP hydrolysis to active transport of a wide variety of substrates such as ions, sugars, lipids, sterols, peptides, proteins, and drugs. The structure of a prokaryotic ABC transporter usually consists of three components; typically two integral membrane proteins each having six transmembrane segments, two peripheral proteins that bind and hydrolyze ATP, and a periplasmic (or lipoprotein) substrate-binding protein. Many of the genes for the three components form operons as in fact observed in many bacterial and archaeal genomes. On the other hand, in a typical eukaryotic ABC transporter, the membrane spanning protein and the ATP-binding protein are fused, forming a multi-domain protein with the membrane-spanning domain (MSD) and the nucleotide-binding domain (NBD).

Interactions and regulation (reference wiring, genes placed by orthology):
  Lipopolysaccharide is linked to the complex of Lbys_0052 [wzt] + Lbys_0053 [wzm] (relation type not given).
  Molybdate is linked to Lbys_2154 [modF] (relation type not given).
  Lipoprotein is linked to the complex of Lbys_1106 [lolD]/Lbys_1426 [lolD] + Lbys_0468 [lolC_E_F]/Lbys_1212 [lolC_E_F]/Lbys_1427 [lolC_E_F] (relation type not given).
  Lipopolysaccharide is linked to the complex of Lbys_2497 [lptB]/Lbys_3552 [lptB] + Lbys_2892 [lptG] + Lbys_0942 [lptF] (relation type not given).
  Heme is linked to the complex of Lbys_1660 [ccmA] + Lbys_0751 [ccmB] + Lbys_0750 [ccmC] (relation type not given).
  Phospholipid is linked to the complex of Lbys_3076 [mlaF] + Lbys_3075 [mlaE] + Lbys_2149 [mlaD] (relation type not given).

Genes:
  Lbys_2154: ABC transporter related protein [K05776]
  Lbys_2149: Mammalian cell entry related domain protein [K02067]
  Lbys_3075: protein of unknown function DUF140 [K02066]
  Lbys_3076: ABC transporter related protein [K02065]
  Lbys_0053: ABC-2 type transporter [K09690]
  Lbys_0052: ABC transporter related protein [K09691; EC 7.5.2.14]
  Lbys_0794: hypothetical protein [K20461]
  Lbys_0795: ABC transporter related protein [K20459]
  Lbys_0468: protein of unknown function DUF214 [K09808]
  Lbys_1212: protein of unknown function DUF214 [K09808]
  Lbys_1427: protein of unknown function DUF214 [K09808]
  Lbys_1106: ABC transporter related protein [K09810; EC 7.6.2.-]
  Lbys_1426: ABC transporter related protein [K09810; EC 7.6.2.-]
  Lbys_0750: cytochrome c assembly protein [K02195]
  Lbys_0751: cytochrome c-type biogenesis protein CcmB [K02194]
  Lbys_1660: ABC transporter related protein [K02193; EC 7.6.2.5]
  Lbys_0942: permease YjgP/YjgQ family protein [K07091]
  Lbys_2892: permease YjgP/YjgQ family protein [K11720]
  Lbys_2497: ABC transporter related protein [K06861; EC 7.5.2.5]
  Lbys_3552: ABC transporter related protein [K06861; EC 7.5.2.5]
  Lbys_0063: protein of unknown function DUF214 [K09811]
  Lbys_0070: ABC transporter related protein [K09812]
  Lbys_2669: ABC transporter related protein [K11085; EC 7.5.2.6]
  Lbys_0599: ABC transporter related protein [K18889]
  Lbys_0619: ABC transporter related protein [K18890]
